Organism: Mucilaginibacter psychrotolerans. Proteins placed by automatic annotation (unreviewed entries).

Sub-pathway: UDP-alpha-D-glucuronate from UDP-alpha-D-glucose
Step 1 of 1: UDP-glucose 6-dehydrogenase (EC 1.1.1.22). Genes: E2R66_07205 (A0A4Y8SK59), E2R66_05550 (A0A4Y8SLP7)
  UDP-alpha-D-glucose + 2 NAD(+) + H2O = UDP-alpha-D-glucuronate + 2 NADH + 3 H(+) [RHEA:23596]

Pathway: UDP-alpha-D-glucuronate biosynthesis (nucleotide-sugar biosynthesis) in Mucilaginibacter psychrotolerans.
